# PPBP
Organism: Equus caballus

Receptors in cell-cell communication lists:
- CXCR2: listed by ConnectomeDB2025; inferred from the human pair; PMID 8137938, 9373270, 8195702